Organism: Erigeron canadensis
Source: MapMan bin assignment (PLAZA 5.0)

Ribosome recycling factor (3):
ECA232G5011, ECA233G0929, ECA247G1393

MapMan bin: Protein biosynthesis > translation termination
Identifier: 17.6
Parent bin: Protein biosynthesis
Child terms with annotated genes: Protein biosynthesis > translation termination > ribosome recycling factor (RLI/ABCE) (3)
